Organism: Alcanivorax hongdengensis A-11-3. Proteins placed by automatic annotation (unreviewed entries).

Sub-pathway: glutaryl-CoA from L-lysine
Step 6 of 6: dihydrolipoyllysine-residue succinyltransferase (EC 2.3.1.61). Genes: A11A3_06300 (L0WCZ1)
  N(6)-[(R)-dihydrolipoyl]-L-lysyl-[protein] + succinyl-CoA = N(6)-[(R)-S(8)-succinyldihydrolipoyl]-L-lysyl-[protein] + CoA [RHEA:15213]

Pathway: L-lysine degradation via saccharopine pathway (amino-acid degradation) in Alcanivorax hongdengensis A-11-3.
